Proteasomal Pup-dependent pathway in Lentzea waywayandensis

Class: Protein degradation. Proteins placed by automatic annotation (unreviewed entries).

Other members. Genes: pafA (SAMN04488564_101340, A0A1I6CUD2), pup (SAMN04488564_101359, A0A1I6CUX8), prcB (SAMN04488564_101358, A0A1I6CV06), prcA (SAMN04488564_101357, A0A1I6CV40)
